Organism: Elaeis guineensis
Source: MapMan bin assignment (PLAZA 5.0)

Genes assigned to this bin (3):
- p5.00_sc00105_p0080
- p5.00_sc00008_p0267
- p5.00_sc00167_p0022

MapMan bin: Protein biosynthesis > organelle machinery > peptide deformylation > formylmethionine deformylase (PDF)
Identifier: 17.7.6.1
Parent bin: Protein biosynthesis > organelle machinery > peptide deformylation
